Gut microbiome atlas model msp_0173: Valine, leucine and isoleucine degradation
Organism: Christensenellaceae bacterium Phil1 & [Clostridium] sp. CAG:226 (metagenomic species pangenome msp_0173)
8 reactions.
The model file names no subsystems; reactions are grouped by the subsystem or pathway that their identifiers have in BiGG, VMH, KEGG or MetaCyc, so a group may be only a fragment of its pathway.

reaction | equation | compartment | EC | gene rule | PMID
rxn00602: (R)-2-Methyl-3-oxopropanoyl-CoA CoA-carbonylmutase | L-methylmalonyl-CoA ⇌ Succinyl-CoA | cytosol | 5.4.99.2 | - | -
rxn00806: L-Leucine:2-oxoglutarate aminotransferase | 2-Oxoglutarate + L-Leucine ⇌ L-Glutamate + 4MOP | cytosol | 2.6.1.42, 2.6.1.6, 2.6.1.67 | - | -
rxn00903: L-Valine:2-oxoglutarate aminotransferase | 2-Oxoglutarate + L-Valine ⇌ L-Glutamate + 3-Methyl-2-oxobutanoate | cytosol | 2.6.1.42, 2.6.1.6 | - | -
rxn01575: L-Isoleucine:2-oxoglutarate aminotransferase | 2-Oxoglutarate + L-Isoleucine ⇌ L-Glutamate + 3MOP | cytosol | 2.6.1.42 | - | -
rxn02926: L-3-Amino-isobutanoate:2-oxoglutarate aminotransferase | 2-Oxoglutarate + L-3-Amino-isobutyrate ⇌ L-Glutamate + 3-Oxo-2-methylpropanoate | cytosol | 2.6.1.22 | - | -
rxn02729: (S)-Methylmalonate semialdehyde:NAD+ oxidoreductase | H2O + NAD + 3-Oxo-2-methylpropanoate → NADH + 2 H+ + Methylmalonate | cytosol | 1.2.1.3 | - | -
rxn01355: Propanoyl-CoA:carbon-dioxide ligase (ADP-forming) | ATP + Propionyl-CoA + H2CO3 → ADP + Phosphate + H+ + D-methylmalonyl-CoA | cytosol | 6.4.1.3 | - | -
rxn01996: (R)-2-Methyl-3-oxopropanoyl-CoA 2-epimerase | L-methylmalonyl-CoA ⇌ D-methylmalonyl-CoA | cytosol | 5.1.99.1 | - | -